# RNA biosynthesis > transcriptional regulation > C2C2 transcription factor superfamily > transcription factor (DOF)

Organism: Triticum turgidum
Source: MapMan bin assignment (PLAZA 5.0)

Genes assigned to this bin (56):
TRITD7Av1G074770, TRITD1Av1G110240, TRITD1Bv1G108400, TRITD3Bv1G173560, TRITD4Bv1G168850, TRITD3Bv1G089560, TRITD6Av1G180900, TRITD1Bv1G009580, TRITD2Av1G026530, TRITD2Bv1G095680, TRITD2Bv1G256490, TRITD5Bv1G143130, TRITD5Av1G207890, TRITD5Bv1G232370, TRITD3Bv1G223270, TRITD3Bv1G280580, TRITD2Bv1G024840, TRITD3Bv1G212040, TRITD3Av1G032700, TRITD3Bv1G280530, TRITD4Bv1G027760, TRITD5Av1G040780, TRITD6Bv1G169720, TRITD5Av1G116250, TRITD3Bv1G040000,
TRITD1Av1G007150, TRITD3Av1G086750, TRITD3Av1G218800, TRITD4Av1G044850, TRITD4Bv1G126630, TRITD2Bv1G256550, TRITD2Av1G094230, TRITD3Av1G285290, TRITD1Av1G194760, TRITD2Av1G287750, TRITD2Bv1G256480, TRITD2Av1G287610, TRITD3Av1G285270, TRITD2Av1G237220, TRITD6Bv1G160060, TRITD2Av1G018770, TRITD5Bv1G096580, TRITD2Bv1G034450, TRITD3Av1G190800, TRITD6Av1G162960, TRITD5Av1G233070, TRITD5Bv1G039930, TRITD6Bv1G148670, TRITD3Av1G095500, TRITD2Av1G287650,
TRITD2Bv1G256520, TRITD3Av1G287560, TRITD3Av1G285310, TRITD4Av1G005220, TRITD1Bv1G185460, TRITD2Bv1G199090

Identifier: 15.5.1.5
Parent bin: RNA biosynthesis > transcriptional regulation > C2C2 transcription factor superfamily
